Glycine, serine and threonine metabolism - Cavenderia fasciculata (cellular slime mold)
KEGG pathway dfa00260
Organism: Cavenderia fasciculata (cellular slime mold) (Eukaryotes > Protists > Amoebozoa > Dictyostelia)
The steps and any description are KEGG's general ones. This genome's genes are matched to them by orthology.
Class: Metabolism > Amino acid metabolism

## Threonine biosynthesis, aspartate => homoserine => threonine (module M00018, complete in this genome)
1) L-Aspartate => 4-Phospho-L-aspartate. ATP + L-Aspartate <=> ADP + 4-Phospho-L-aspartate (R00480, EC 2.7.2.4). Catalysed by bifunctional aspartokinase / homoserine dehydrogenase 1: DFA_07277.
2) 4-Phospho-L-aspartate => L-Aspartate 4-semialdehyde. L-Aspartate 4-semialdehyde + Orthophosphate + NADP+ <=> 4-Phospho-L-aspartate + NADPH + H+ (R02291, EC 1.2.1.11). Catalysed by aspartate-semialdehyde dehydrogenase: DFA_02700.
3) L-Aspartate 4-semialdehyde <=> L-Homoserine. L-Homoserine + NAD+ <=> L-Aspartate 4-semialdehyde + NADH + H+ (R01773, EC 1.1.1.3). Catalysed by bifunctional aspartokinase / homoserine dehydrogenase 1: DFA_07277. Alternatively: L-Homoserine + NADP+ <=> L-Aspartate 4-semialdehyde + NADPH + H+ (R01775, EC 1.1.1.3). Catalysed by bifunctional aspartokinase / homoserine dehydrogenase 1: DFA_07277.
4) L-Homoserine => O-Phospho-L-homoserine. ATP + L-Homoserine <=> ADP + O-Phospho-L-homoserine (R01771, EC 2.7.1.39). Catalysed by homoserine kinase: DFA_03127.
5) O-Phospho-L-homoserine => L-Threonine. O-Phospho-L-homoserine + H2O <=> L-Threonine + Orthophosphate (R01466, EC 4.2.3.1). Catalysed by threonine synthase: DFA_10777.

## Serine biosynthesis, glycerate-3P => serine (module M00020, complete in this genome)
1) 3-Phospho-D-glycerate <=> 3-Phosphonooxypyruvate. 3-Phospho-D-glycerate + NAD+ <=> 3-Phosphonooxypyruvate + NADH + H+ (R01513, EC 1.1.1.95). Catalysed by D-3-phosphoglycerate dehydrogenase / 2-oxoglutarate reductase: serA (DFA_09242).
2) 3-Phosphonooxypyruvate <=> O-Phospho-L-serine. O-Phospho-L-serine + 2-Oxoglutarate <=> 3-Phosphonooxypyruvate + L-Glutamate (R04173, EC 2.6.1.52). Catalysed by phosphoserine aminotransferase: serC (DFA_00738).
3) O-Phospho-L-serine => L-Serine. O-Phospho-L-serine + H2O <=> L-Serine + Orthophosphate (R00582, EC 3.1.3.3). Catalysed by phosphoserine phosphatase: serB (DFA_12011).

## Glycine cleavage system (module M00621, complete in this genome)
1) Glycine + Lipoylprotein <=> [Protein]-S8-aminomethyldihydrolipoyllysine + CO2 (R03425, EC 1.4.4.2). Catalysed by glycine cleavage system P protein (glycine dehydrogenase): gcvP (DFA_01537).
2) [Protein]-S8-aminomethyldihydrolipoyllysine + Tetrahydrofolate <=> Dihydrolipoylprotein + 5,10-Methylenetetrahydrofolate + Ammonia (R04125, EC 2.1.2.10). Catalysed by glycine cleavage system T protein (aminomethyltransferase): gcvT (DFA_07164).
3) Dihydrolipoylprotein => Lipoylprotein. Dihydrolipoylprotein + NAD+ <=> Lipoylprotein + NADH + H+ (R03815, EC 1.8.1.4). Catalysed by dihydrolipoyl dehydrogenase: lpd (DFA_06091), DFA_06299.
4) From the substrate of step 2: Glycine + Tetrahydrofolate => Ammonia + 5,10-Methylenetetrahydrofolate. Glycine + Tetrahydrofolate + NAD+ <=> 5,10-Methylenetetrahydrofolate + Ammonia + CO2 + NADH + H+ (R01221, EC 1.4.1.27). Catalysed by glycine cleavage system P protein (glycine dehydrogenase): gcvP; dihydrolipoyl dehydrogenase: lpd, DFA_06299; glycine cleavage system T protein (aminomethyltransferase): gcvT.

## Cysteine biosynthesis, homocysteine + serine => cysteine (module M00338, complete in this genome)
1) L-Serine + L-Homocysteine => L-Cystathionine. L-Serine + L-Homocysteine <=> L-Cystathionine + H2O (R01290, EC 4.2.1.22). Catalysed by cystathionine beta-synthase: cysB (DFA_09240).
2) L-Cystathionine <=> L-Cysteine. L-Cystathionine + H2O <=> L-Cysteine + Ammonia + 2-Oxobutanoate (R01001, EC 4.4.1.1). Catalysed by cystathionine gamma-lyase: cysA (DFA_09926).

## Betaine degradation, bacteria, betaine => pyruvate (module M00975, partly present)
1) Betaine => N,N-Dimethylglycine. Reaction R13016. No gene is listed for this step.
2) N,N-Dimethylglycine => Sarcosine. Reaction R01564 or R01565 or R13028. No gene is listed for this step.
3) Sarcosine => Glycine. Sarcosine + H2O + Oxygen <=> Glycine + Formaldehyde + Hydrogen peroxide (R00610, EC 1.5.3.1). Catalysed by sarcosine oxidase / L-pipecolate oxidase: DFA_06653.
4) Glycine <=> L-Serine. 5,10-Methylenetetrahydrofolate + Glycine + H2O <=> Tetrahydrofolate + L-Serine (R00945, EC 2.1.2.1). Catalysed by glycine hydroxymethyltransferase: shmt2 (DFA_06908).
5) L-Serine => Pyruvate. L-Serine <=> Pyruvate + Ammonia (R00220, EC 4.3.1.17, 4.3.1.19). Catalysed by threonine dehydratase: DFA_09759; L-serine/L-threonine ammonia-lyase: sds (DFA_04536).

## Further reactions
- Betaine aldehyde => Betaine. Betaine aldehyde + NAD+ + H2O <=> Betaine + NADH + 2 H+ (R02565, EC 1.2.1.8). Catalysed by aldehyde dehydrogenase family 7 member A1: DFA_02437.
- Betaine aldehyde => Betaine. Betaine aldehyde + NADP+ + H2O <=> Betaine + NADPH + 2 H+ (R02566, EC 1.2.1.8). Catalysed by aldehyde dehydrogenase family 7 member A1: DFA_02437.
- Aminoacetone => Methylglyoxal. Aminoacetone + H2O + Oxygen <=> Methylglyoxal + Ammonia + Hydrogen peroxide (R02529, EC 1.4.3.4). Catalysed by monoamine oxidase: maoD (DFA_02755), DFA_05170, maoA (DFA_05004).
- Glycine <=> Glyoxylate. Glycine + 2-Oxoglutarate <=> Glyoxylate + L-Glutamate (R00372, EC 2.6.1.44). Catalysed by alanine-glyoxylate transaminase / serine-glyoxylate transaminase / serine-pyruvate transaminase: agxt (DFA_02451).
- L-Threonine => 2-Oxobutanoate. L-Threonine <=> 2-Oxobutanoate + Ammonia (R00996, EC 4.3.1.19). Catalysed by threonine dehydratase: DFA_09759; L-serine/L-threonine ammonia-lyase: sds.
- L-Serine <=> Hydroxypyruvate. L-Serine + Pyruvate <=> Hydroxypyruvate + L-Alanine (R00585, EC 2.6.1.51). Catalysed by alanine-glyoxylate transaminase / serine-glyoxylate transaminase / serine-pyruvate transaminase: agxt.
- L-Serine <=> Glycine. L-Serine + Glyoxylate <=> Hydroxypyruvate + Glycine (R00588, EC 2.6.1.45). Catalysed by alanine-glyoxylate transaminase / serine-glyoxylate transaminase / serine-pyruvate transaminase: agxt.
- L-Serine <=> D-Serine (R00589, EC 5.1.1.18). Catalysed by serine racemase: srr (DFA_11086).
- D-Serine <=> Pyruvate. D-Serine <=> Pyruvate + Ammonia (R00221, EC 4.3.1.18). Catalysed by D-serine ammonia-lyase: DFA_05726.
- L-Serine => L-Cysteine. L-Serine + Hydrogen sulfide <=> L-Cysteine + H2O (R00891, EC 4.2.1.22). Catalysed by cystathionine beta-synthase: cysB.
- 2-Phospho-D-glycerate <=> 3-Phospho-D-glycerate (R01518, EC 5.4.2.11). Catalysed by 2,3-bisphosphoglycerate-dependent phosphoglycerate mutase: gpmA (DFA_06979).

## Modules complete in this genome
- Serine biosynthesis, glycerate-3P => serine (M00020)
- Cysteine biosynthesis, homocysteine + serine => cysteine (M00338)
- Threonine biosynthesis, aspartate => homoserine => threonine (M00018)
- Glycine cleavage system (M00621)
